Reactions with no subsystem in Thermodesulfovibrio aggregans TGE P1
Subsystem of EMBL GEMs Thermodesulfovibrio aggregans TGE P1, a genome-scale metabolic model of Thermodesulfovibrio aggregans TGE P1. It holds 8 reactions and 7 genes.

1. Acetaldehyde:ferredoxin oxidoreductase (AOR_CL)
   Acetaldehyde + H2O + Ferredoxin (oxidized form 4:2) => Acetate + 3 H+ + Ferredoxin (reduced form 4:2)  (cytosol)
   Genes: WP_059176141.1

2. Pyruvate synthase (POR_2)
   CoA + Pyruvate + Ferredoxin (oxidized form 4:2) <=> Acetyl-CoA + CO2 + H+ + Ferredoxin (reduced form 4:2)  (cytosol)
   Genes: WP_059176403.1 and WP_059176404.1 and WP_059176405.1 and WP_059176406.1

3. Oxygen Independent coproporphyrinogen-III oxidase (CPPPGOAN2_1)
   2 S-Adenosyl-L-methionine + Coproporphyrinogen III + 2 NADPH + 2 Ferredoxin (oxidized form 4:2) => 2 CO2 + 2 5'-Deoxyadenosine + 2 H+ + 2 L-Methionine + 2 NADP+ + Protoporphyrinogen IX + 2 Ferredoxin (reduced form 4:2)  (cytosol)
   Genes: WP_059176392.1

4. Biomass reaction (Growth)
   0.000215957 10-Formyltetrahydrofolate + 0.497466 L-Alanine + 0.000215957 S-Adenosyl-L-methionine + 0.286451 L-Arginine + 0.233442 L-Asparagine + 0.233442 L-Aspartate + 52.4155 ATP + 0.00504062 Calcium + 0.00504062 Chloride + 0.000557809 CoA + 9.68419e-05 Co2+ + 0.129292 CTP + 0.000686609 Cu2+ + 0.0886878 L-Cysteine + 0.0253397 DATP + 0.0261638 DCTP + 0.0261638 DGTP + 0.0253397 DTTP + 0.000215957 FAD + 0.00650293 Fe2+ + 0.00756142 Fe3+ + 0.254849 L-Glutamine + 0.254849 L-Glutamate + 0.59329 Glycine + 0.208303 GTP + 47.0666 H2O + 0.0917461 L-Histidine + 0.281354 L-Isoleucine + 0.189029 Potassium + 0.436303 L-Leucine + 0.332324 L-Lysine + 0.148832 L-Methionine + 0.00840103 Magnesium + 0.000215957 5,10-Methylenetetrahydrofolate + 0.000669178 Mn2+ + 9.68419e-05 Menaquinol 8 + 0.00177318 NAD+ + 0.000432883 NADP+ + 0.179414 L-Phenylalanine + 0.214074 L-Proline + 0.000215957 Pyridoxal 5'-phosphate + 0.000215957 Riboflavin + 0.208977 L-Serine + 0.004201 Sulfate + 0.000215957 5,6,7,8-Tetrahydrofolate + 0.000215957 Thiamine diphosphate + 0.245675 L-Threonine + 0.0550478 L-Tryptophan + 0.133541 L-Tyrosine + 0.0968419 Undecaprenyl-diphospho-N-acetylmuramoyl-(N-acetylglucosamine)-L-ala-D-glu-meso-2,6-diaminopimeloyl-D-ala-D-ala + 0.139553 UTP + 0.409798 L-Valine + 0.000330231 Zinc => 52.2462 ADP + 52.2462 H+ + 52.242 Phosphate + 0.749462 Diphosphate  (cytosol)

5. Cysteine transaminase irreversible (CYSTAi), EC 2.6.1.3
   L-Glutamate + Mercaptopyruvate => 2-Oxoglutarate + L-Cysteine  (cytosol)

6. NAD(P)H-flavin oxidoreductase (FLDO), EC 1.5.1.39
   Reduced FMN + NADP+ => FMN + H+ + NADPH  (cytosol)

7. IMP cyclohydrolase (ICH), EC 3.5.4.10
   5-Formamido-1-(5-phospho-D-ribosyl)imidazole-4-carboxamide => H2O + IMP  (cytosol)
   Genes: WP_059176358.1

8. Succinyldiaminopimelate transaminase (SDPTAi), EC 2.6.1.17
   L-Glutamate + N-Succinyl-2-L-amino-6-oxoheptanedioate => 2-Oxoglutarate + N-Succinyl-LL-2,6-diaminoheptanedioate  (cytosol)

Genes: WP_059176141.1, WP_059176392.1, WP_059176358.1, WP_059176403.1, WP_059176404.1, WP_059176405.1, WP_059176406.1